Regulon: HL.SW.v1.0.G035642 targets (part 3 of 3)
Species: Humulus lupulus
Database: PlantRegMap
Method: promoter scan with the factor's binding motif, no further support

Genes with the motif in their promoter, continued:
HL.SW.v1.0.G039043, HL.SW.v1.0.G046177, HL.SW.v1.0.G016823, HL.SW.v1.0.G001972, HL.SW.v1.0.G015493, HL.SW.v1.0.G024500, HL.SW.v1.0.G009147, HL.SW.v1.0.G004280, HL.SW.v1.0.G043490, HL.SW.v1.0.G042540, HL.SW.v1.0.G035006, HL.SW.v1.0.G013312, HL.SW.v1.0.G024689, HL.SW.v1.0.G019535, HL.SW.v1.0.G015599, HL.SW.v1.0.G034155, HL.SW.v1.0.G014166, HL.SW.v1.0.G021174, HL.SW.v1.0.G013835, HL.SW.v1.0.G031228, HL.SW.v1.0.G019225, HL.SW.v1.0.G019499, HL.SW.v1.0.G024654, HL.SW.v1.0.G045573, HL.SW.v1.0.G043845,
HL.SW.v1.0.G033899, HL.SW.v1.0.G036427, HL.SW.v1.0.G032093, HL.SW.v1.0.G001605, HL.SW.v1.0.G021346, HL.SW.v1.0.G020007, HL.SW.v1.0.G004771, HL.SW.v1.0.G011126, HL.SW.v1.0.G012957, HL.SW.v1.0.G029237, HL.SW.v1.0.G014400, HL.SW.v1.0.G007967, HL.SW.v1.0.G026614, HL.SW.v1.0.G025184, HL.SW.v1.0.G038689, HL.SW.v1.0.G005865, HL.SW.v1.0.G043492, HL.SW.v1.0.G017122, HL.SW.v1.0.G002201, HL.SW.v1.0.G029376, HL.SW.v1.0.G044608, HL.SW.v1.0.G021667, HL.SW.v1.0.G008266, HL.SW.v1.0.G015983, HL.SW.v1.0.G016701,
HL.SW.v1.0.G016500, HL.SW.v1.0.G022929, HL.SW.v1.0.G039545, HL.SW.v1.0.G039029, HL.SW.v1.0.G030773, HL.SW.v1.0.G043092, HL.SW.v1.0.G038302, HL.SW.v1.0.G014311, HL.SW.v1.0.G035502, HL.SW.v1.0.G011459, HL.SW.v1.0.G037997, HL.SW.v1.0.G037599, HL.SW.v1.0.G012078, HL.SW.v1.0.G016013, HL.SW.v1.0.G016856, HL.SW.v1.0.G015346, HL.SW.v1.0.G041405, HL.SW.v1.0.G025140, HL.SW.v1.0.G025674, HL.SW.v1.0.G031960, HL.SW.v1.0.G000787, HL.SW.v1.0.G026258, HL.SW.v1.0.G029678, HL.SW.v1.0.G024312, HL.SW.v1.0.G045936,
HL.SW.v1.0.G027826, HL.SW.v1.0.G002216, HL.SW.v1.0.G035355, HL.SW.v1.0.G021958, HL.SW.v1.0.G013236, HL.SW.v1.0.G045340, HL.SW.v1.0.G040917, HL.SW.v1.0.G015966, HL.SW.v1.0.G036988, HL.SW.v1.0.G002483, HL.SW.v1.0.G030809, HL.SW.v1.0.G046250, HL.SW.v1.0.G046564, HL.SW.v1.0.G036900, HL.SW.v1.0.G044155, HL.SW.v1.0.G020850, HL.SW.v1.0.G010485, HL.SW.v1.0.G041112, HL.SW.v1.0.G028977, HL.SW.v1.0.G019743, HL.SW.v1.0.G011948, HL.SW.v1.0.G022611, HL.SW.v1.0.G027538, HL.SW.v1.0.G014803, HL.SW.v1.0.G003253,
HL.SW.v1.0.G032276, HL.SW.v1.0.G033012, HL.SW.v1.0.G026142, HL.SW.v1.0.G016763, HL.SW.v1.0.G015404, HL.SW.v1.0.G017192, HL.SW.v1.0.G006259, HL.SW.v1.0.G018073, HL.SW.v1.0.G027025, HL.SW.v1.0.G011935, HL.SW.v1.0.G043980, HL.SW.v1.0.G028966, HL.SW.v1.0.G040126, HL.SW.v1.0.G005995, HL.SW.v1.0.G030474, HL.SW.v1.0.G005985, HL.SW.v1.0.G002522, HL.SW.v1.0.G019271, HL.SW.v1.0.G043089, HL.SW.v1.0.G040649, HL.SW.v1.0.G036326, HL.SW.v1.0.G014433, HL.SW.v1.0.G040363, HL.SW.v1.0.G011563, HL.SW.v1.0.G004326,
HL.SW.v1.0.G003430, HL.SW.v1.0.G031091, HL.SW.v1.0.G044576, HL.SW.v1.0.G040521, HL.SW.v1.0.G028589, HL.SW.v1.0.G026399, HL.SW.v1.0.G045603, HL.SW.v1.0.G016015, HL.SW.v1.0.G017838, HL.SW.v1.0.G000234, HL.SW.v1.0.G045680, HL.SW.v1.0.G022938, HL.SW.v1.0.G023587, HL.SW.v1.0.G040656, HL.SW.v1.0.G042813, HL.SW.v1.0.G026853, HL.SW.v1.0.G034130, HL.SW.v1.0.G039803, HL.SW.v1.0.G018271, HL.SW.v1.0.G021307, HL.SW.v1.0.G013326, HL.SW.v1.0.G007006, HL.SW.v1.0.G017870, HL.SW.v1.0.G015750, HL.SW.v1.0.G009332,
HL.SW.v1.0.G033865, HL.SW.v1.0.G008683, HL.SW.v1.0.G023777, HL.SW.v1.0.G045841, HL.SW.v1.0.G008050, HL.SW.v1.0.G007879, HL.SW.v1.0.G007534, HL.SW.v1.0.G004026, HL.SW.v1.0.G040916, HL.SW.v1.0.G033116, HL.SW.v1.0.G004104, HL.SW.v1.0.G003782, HL.SW.v1.0.G038565, HL.SW.v1.0.G011103, HL.SW.v1.0.G005594, HL.SW.v1.0.G020170, HL.SW.v1.0.G043058, HL.SW.v1.0.G030469, HL.SW.v1.0.G013876, HL.SW.v1.0.G043072, HL.SW.v1.0.G007641, HL.SW.v1.0.G044944, HL.SW.v1.0.G037381, HL.SW.v1.0.G033691, HL.SW.v1.0.G034074,
HL.SW.v1.0.G021386, HL.SW.v1.0.G008735, HL.SW.v1.0.G022966, HL.SW.v1.0.G043482, HL.SW.v1.0.G027913, HL.SW.v1.0.G008553, HL.SW.v1.0.G002571, HL.SW.v1.0.G020078, HL.SW.v1.0.G037511, HL.SW.v1.0.G004703, HL.SW.v1.0.G002855, HL.SW.v1.0.G007656, HL.SW.v1.0.G045438, HL.SW.v1.0.G016333, HL.SW.v1.0.G002661, HL.SW.v1.0.G010297, HL.SW.v1.0.G032927, HL.SW.v1.0.G046492, HL.SW.v1.0.G004689, HL.SW.v1.0.G006453, HL.SW.v1.0.G021047, HL.SW.v1.0.G019925, HL.SW.v1.0.G043487, HL.SW.v1.0.G033649, HL.SW.v1.0.G011231,
HL.SW.v1.0.G012828, HL.SW.v1.0.G003178, HL.SW.v1.0.G008838, HL.SW.v1.0.G040396, HL.SW.v1.0.G010443, HL.SW.v1.0.G007737, HL.SW.v1.0.G045296, HL.SW.v1.0.G040865, HL.SW.v1.0.G021571, HL.SW.v1.0.G022294, HL.SW.v1.0.G038182, HL.SW.v1.0.G003631, HL.SW.v1.0.G024329, HL.SW.v1.0.G036655, HL.SW.v1.0.G044645, HL.SW.v1.0.G007775, HL.SW.v1.0.G046079, HL.SW.v1.0.G023647, HL.SW.v1.0.G028279, HL.SW.v1.0.G005842, HL.SW.v1.0.G027493, HL.SW.v1.0.G008967, HL.SW.v1.0.G034589, HL.SW.v1.0.G005585, HL.SW.v1.0.G039698,
HL.SW.v1.0.G034891, HL.SW.v1.0.G017222, HL.SW.v1.0.G046632, HL.SW.v1.0.G014844, HL.SW.v1.0.G006995, HL.SW.v1.0.G008631, HL.SW.v1.0.G005866, HL.SW.v1.0.G003151, HL.SW.v1.0.G038800, HL.SW.v1.0.G008180, HL.SW.v1.0.G037477, HL.SW.v1.0.G028389, HL.SW.v1.0.G025131, HL.SW.v1.0.G014422, HL.SW.v1.0.G039622, HL.SW.v1.0.G007671, HL.SW.v1.0.G022845, HL.SW.v1.0.G041118, HL.SW.v1.0.G017616, HL.SW.v1.0.G020158, HL.SW.v1.0.G025055, HL.SW.v1.0.G038983, HL.SW.v1.0.G011496, HL.SW.v1.0.G030780, HL.SW.v1.0.G035763,
HL.SW.v1.0.G045009, HL.SW.v1.0.G021843, HL.SW.v1.0.G005830, HL.SW.v1.0.G015830, HL.SW.v1.0.G012141, HL.SW.v1.0.G019873, HL.SW.v1.0.G019059, HL.SW.v1.0.G025247, HL.SW.v1.0.G001850, HL.SW.v1.0.G009602, HL.SW.v1.0.G000639, HL.SW.v1.0.G042535, HL.SW.v1.0.G011466, HL.SW.v1.0.G004857, HL.SW.v1.0.G034932, HL.SW.v1.0.G015508, HL.SW.v1.0.G031189, HL.SW.v1.0.G035933, HL.SW.v1.0.G019718, HL.SW.v1.0.G017869, HL.SW.v1.0.G012447, HL.SW.v1.0.G023068, HL.SW.v1.0.G036397, HL.SW.v1.0.G023677, HL.SW.v1.0.G031180,
HL.SW.v1.0.G041753, HL.SW.v1.0.G040610, HL.SW.v1.0.G035225, HL.SW.v1.0.G045727, HL.SW.v1.0.G013324, HL.SW.v1.0.G000349, HL.SW.v1.0.G017372, HL.SW.v1.0.G019597, HL.SW.v1.0.G036119, HL.SW.v1.0.G024355, HL.SW.v1.0.G043472, HL.SW.v1.0.G027043, HL.SW.v1.0.G031537, HL.SW.v1.0.G040817, HL.SW.v1.0.G015507, HL.SW.v1.0.G038310, HL.SW.v1.0.G014416, HL.SW.v1.0.G037099, HL.SW.v1.0.G023859, HL.SW.v1.0.G018560, HL.SW.v1.0.G014871, HL.SW.v1.0.G001201, HL.SW.v1.0.G024228, HL.SW.v1.0.G042068, HL.SW.v1.0.G018691,
HL.SW.v1.0.G001339, HL.SW.v1.0.G022830, HL.SW.v1.0.G044172, HL.SW.v1.0.G007324, HL.SW.v1.0.G005712, HL.SW.v1.0.G002208, HL.SW.v1.0.G040340, HL.SW.v1.0.G039448, HL.SW.v1.0.G003303, HL.SW.v1.0.G004706, HL.SW.v1.0.G026240, HL.SW.v1.0.G023112, HL.SW.v1.0.G025641, HL.SW.v1.0.G021004, HL.SW.v1.0.G037301, HL.SW.v1.0.G007109, HL.SW.v1.0.G002355, HL.SW.v1.0.G034269, HL.SW.v1.0.G004904, HL.SW.v1.0.G000151, HL.SW.v1.0.G036299, HL.SW.v1.0.G028496, HL.SW.v1.0.G046358, HL.SW.v1.0.G027172, HL.SW.v1.0.G021081,
HL.SW.v1.0.G013005, HL.SW.v1.0.G043471, HL.SW.v1.0.G026928, HL.SW.v1.0.G010232, HL.SW.v1.0.G011489, HL.SW.v1.0.G043680, HL.SW.v1.0.G023892, HL.SW.v1.0.G007574, HL.SW.v1.0.G024765, HL.SW.v1.0.G027800, HL.SW.v1.0.G020813, HL.SW.v1.0.G036982, HL.SW.v1.0.G004796, HL.SW.v1.0.G038229, HL.SW.v1.0.G024773, HL.SW.v1.0.G021086, HL.SW.v1.0.G031282, HL.SW.v1.0.G033554, HL.SW.v1.0.G045222, HL.SW.v1.0.G035334, HL.SW.v1.0.G039108, HL.SW.v1.0.G014418, HL.SW.v1.0.G034711, HL.SW.v1.0.G035555, HL.SW.v1.0.G018161,
HL.SW.v1.0.G040528, HL.SW.v1.0.G007983, HL.SW.v1.0.G020227, HL.SW.v1.0.G039577, HL.SW.v1.0.G034191, HL.SW.v1.0.G003776, HL.SW.v1.0.G029691, HL.SW.v1.0.G018892, HL.SW.v1.0.G008411, HL.SW.v1.0.G026183, HL.SW.v1.0.G028919, HL.SW.v1.0.G030433, HL.SW.v1.0.G021378, HL.SW.v1.0.G018122, HL.SW.v1.0.G027985, HL.SW.v1.0.G042754, HL.SW.v1.0.G044774, HL.SW.v1.0.G017318, HL.SW.v1.0.G023227, HL.SW.v1.0.G010659, HL.SW.v1.0.G028340, HL.SW.v1.0.G040251, HL.SW.v1.0.G015601, HL.SW.v1.0.G017956, HL.SW.v1.0.G009189,
HL.SW.v1.0.G045306, HL.SW.v1.0.G042171, HL.SW.v1.0.G030923, HL.SW.v1.0.G016293, HL.SW.v1.0.G043075, HL.SW.v1.0.G019642, HL.SW.v1.0.G031892, HL.SW.v1.0.G005111, HL.SW.v1.0.G043013, HL.SW.v1.0.G034745, HL.SW.v1.0.G039372, HL.SW.v1.0.G000278, HL.SW.v1.0.G006905, HL.SW.v1.0.G013550, HL.SW.v1.0.G014397, HL.SW.v1.0.G044786, HL.SW.v1.0.G043310, HL.SW.v1.0.G043422, HL.SW.v1.0.G026947, HL.SW.v1.0.G011503, HL.SW.v1.0.G041298, HL.SW.v1.0.G006628, HL.SW.v1.0.G000564, HL.SW.v1.0.G037860, HL.SW.v1.0.G031142,
HL.SW.v1.0.G046097, HL.SW.v1.0.G044982, HL.SW.v1.0.G002471, HL.SW.v1.0.G036901, HL.SW.v1.0.G029573, HL.SW.v1.0.G026790, HL.SW.v1.0.G043783, HL.SW.v1.0.G045893, HL.SW.v1.0.G026814, HL.SW.v1.0.G035183, HL.SW.v1.0.G019574, HL.SW.v1.0.G041111, HL.SW.v1.0.G027492, HL.SW.v1.0.G007956, HL.SW.v1.0.G013486, HL.SW.v1.0.G020162, HL.SW.v1.0.G045015, HL.SW.v1.0.G037469, HL.SW.v1.0.G018292, HL.SW.v1.0.G036420, HL.SW.v1.0.G015886, HL.SW.v1.0.G038025, HL.SW.v1.0.G023805, HL.SW.v1.0.G017437, HL.SW.v1.0.G021052,
HL.SW.v1.0.G033743, HL.SW.v1.0.G027470, HL.SW.v1.0.G043703, HL.SW.v1.0.G006696, HL.SW.v1.0.G007835, HL.SW.v1.0.G033804, HL.SW.v1.0.G019394, HL.SW.v1.0.G018091, HL.SW.v1.0.G031127, HL.SW.v1.0.G015126, HL.SW.v1.0.G024215, HL.SW.v1.0.G025295, HL.SW.v1.0.G003117, HL.SW.v1.0.G037101, HL.SW.v1.0.G003198, HL.SW.v1.0.G016783, HL.SW.v1.0.G032229, HL.SW.v1.0.G017355, HL.SW.v1.0.G025979, HL.SW.v1.0.G026097, HL.SW.v1.0.G020467, HL.SW.v1.0.G038371, HL.SW.v1.0.G041420, HL.SW.v1.0.G019252, HL.SW.v1.0.G033698,
HL.SW.v1.0.G018702, HL.SW.v1.0.G029746, HL.SW.v1.0.G042518, HL.SW.v1.0.G016545, HL.SW.v1.0.G028353, HL.SW.v1.0.G042109, HL.SW.v1.0.G034338, HL.SW.v1.0.G007407, HL.SW.v1.0.G025633, HL.SW.v1.0.G008235, HL.SW.v1.0.G000827, HL.SW.v1.0.G041906, HL.SW.v1.0.G013675, HL.SW.v1.0.G029095, HL.SW.v1.0.G039298, HL.SW.v1.0.G011561, HL.SW.v1.0.G044558, HL.SW.v1.0.G036832, HL.SW.v1.0.G024164, HL.SW.v1.0.G007175, HL.SW.v1.0.G040199, HL.SW.v1.0.G001385, HL.SW.v1.0.G020451, HL.SW.v1.0.G039761, HL.SW.v1.0.G041260,
HL.SW.v1.0.G005135, HL.SW.v1.0.G043258, HL.SW.v1.0.G036151, HL.SW.v1.0.G019135, HL.SW.v1.0.G030051, HL.SW.v1.0.G017816, HL.SW.v1.0.G020443, HL.SW.v1.0.G018193, HL.SW.v1.0.G000749, HL.SW.v1.0.G008316, HL.SW.v1.0.G009385, HL.SW.v1.0.G010010, HL.SW.v1.0.G025531, HL.SW.v1.0.G017303, HL.SW.v1.0.G002369, HL.SW.v1.0.G014377, HL.SW.v1.0.G022739, HL.SW.v1.0.G012053, HL.SW.v1.0.G020918, HL.SW.v1.0.G009784, HL.SW.v1.0.G024358, HL.SW.v1.0.G009907, HL.SW.v1.0.G009912, HL.SW.v1.0.G032302, HL.SW.v1.0.G013416,
HL.SW.v1.0.G014012, HL.SW.v1.0.G038796, HL.SW.v1.0.G034565, HL.SW.v1.0.G046057, HL.SW.v1.0.G017035, HL.SW.v1.0.G020246, HL.SW.v1.0.G032522, HL.SW.v1.0.G004308, HL.SW.v1.0.G028871, HL.SW.v1.0.G018053, HL.SW.v1.0.G025757, HL.SW.v1.0.G002823, HL.SW.v1.0.G030992, HL.SW.v1.0.G042304, HL.SW.v1.0.G018029, HL.SW.v1.0.G018721, HL.SW.v1.0.G035913, HL.SW.v1.0.G016312, HL.SW.v1.0.G021641, HL.SW.v1.0.G003600, HL.SW.v1.0.G041142, HL.SW.v1.0.G011485, HL.SW.v1.0.G032475, HL.SW.v1.0.G026624, HL.SW.v1.0.G032848,
HL.SW.v1.0.G038533, HL.SW.v1.0.G005899, HL.SW.v1.0.G007392, HL.SW.v1.0.G016741, HL.SW.v1.0.G045562, HL.SW.v1.0.G014470, HL.SW.v1.0.G034945, HL.SW.v1.0.G016639, HL.SW.v1.0.G015676, HL.SW.v1.0.G007516, HL.SW.v1.0.G036127, HL.SW.v1.0.G031688, HL.SW.v1.0.G004413, HL.SW.v1.0.G031681, HL.SW.v1.0.G039008, HL.SW.v1.0.G037083, HL.SW.v1.0.G003688, HL.SW.v1.0.G001881, HL.SW.v1.0.G003287, HL.SW.v1.0.G018333, HL.SW.v1.0.G023837, HL.SW.v1.0.G017538, HL.SW.v1.0.G015436, HL.SW.v1.0.G028234, HL.SW.v1.0.G040342,
HL.SW.v1.0.G021138, HL.SW.v1.0.G023931, HL.SW.v1.0.G043513, HL.SW.v1.0.G009344, HL.SW.v1.0.G029817, HL.SW.v1.0.G025197, HL.SW.v1.0.G044579, HL.SW.v1.0.G031694, HL.SW.v1.0.G002611, HL.SW.v1.0.G024609, HL.SW.v1.0.G011869, HL.SW.v1.0.G025148, HL.SW.v1.0.G021413, HL.SW.v1.0.G008659, HL.SW.v1.0.G037476, HL.SW.v1.0.G000150, HL.SW.v1.0.G044489, HL.SW.v1.0.G043255, HL.SW.v1.0.G014620, HL.SW.v1.0.G032963, HL.SW.v1.0.G015616, HL.SW.v1.0.G009083, HL.SW.v1.0.G032855, HL.SW.v1.0.G037242, HL.SW.v1.0.G006209,
HL.SW.v1.0.G001027, HL.SW.v1.0.G025166, HL.SW.v1.0.G029756, HL.SW.v1.0.G016937, HL.SW.v1.0.G036146, HL.SW.v1.0.G024232, HL.SW.v1.0.G013263, HL.SW.v1.0.G010090, HL.SW.v1.0.G021694, HL.SW.v1.0.G040674, HL.SW.v1.0.G016777, HL.SW.v1.0.G032571, HL.SW.v1.0.G001092, HL.SW.v1.0.G007034, HL.SW.v1.0.G026880, HL.SW.v1.0.G010051, HL.SW.v1.0.G042237, HL.SW.v1.0.G006354, HL.SW.v1.0.G011629, HL.SW.v1.0.G045750, HL.SW.v1.0.G016626, HL.SW.v1.0.G001888, HL.SW.v1.0.G020770, HL.SW.v1.0.G022734, HL.SW.v1.0.G016577,
HL.SW.v1.0.G014923, HL.SW.v1.0.G015946, HL.SW.v1.0.G028284, HL.SW.v1.0.G025944, HL.SW.v1.0.G013934, HL.SW.v1.0.G041530, HL.SW.v1.0.G041982, HL.SW.v1.0.G008717, HL.SW.v1.0.G025249, HL.SW.v1.0.G016709, HL.SW.v1.0.G032648, HL.SW.v1.0.G019005, HL.SW.v1.0.G026437, HL.SW.v1.0.G034931, HL.SW.v1.0.G040025, HL.SW.v1.0.G000163, HL.SW.v1.0.G044931, HL.SW.v1.0.G027891, HL.SW.v1.0.G013420, HL.SW.v1.0.G028557, HL.SW.v1.0.G031635, HL.SW.v1.0.G015546, HL.SW.v1.0.G018099, HL.SW.v1.0.G033542, HL.SW.v1.0.G009136,
HL.SW.v1.0.G007286, HL.SW.v1.0.G009471, HL.SW.v1.0.G041961, HL.SW.v1.0.G008072, HL.SW.v1.0.G024671, HL.SW.v1.0.G030978, HL.SW.v1.0.G036072, HL.SW.v1.0.G025985, HL.SW.v1.0.G013698, HL.SW.v1.0.G035906, HL.SW.v1.0.G043420, HL.SW.v1.0.G042765, HL.SW.v1.0.G043108, HL.SW.v1.0.G036804, HL.SW.v1.0.G001743, HL.SW.v1.0.G033752, HL.SW.v1.0.G027780, HL.SW.v1.0.G007000, HL.SW.v1.0.G009508, HL.SW.v1.0.G034939, HL.SW.v1.0.G038306, HL.SW.v1.0.G026877, HL.SW.v1.0.G008171, HL.SW.v1.0.G019012, HL.SW.v1.0.G034101,
HL.SW.v1.0.G025631, HL.SW.v1.0.G025800, HL.SW.v1.0.G040464, HL.SW.v1.0.G022025, HL.SW.v1.0.G027964, HL.SW.v1.0.G005476, HL.SW.v1.0.G030730, HL.SW.v1.0.G040780, HL.SW.v1.0.G031518, HL.SW.v1.0.G013395, HL.SW.v1.0.G027118, HL.SW.v1.0.G005696, HL.SW.v1.0.G004066, HL.SW.v1.0.G045289, HL.SW.v1.0.G041392, HL.SW.v1.0.G014202, HL.SW.v1.0.G046601, HL.SW.v1.0.G044048, HL.SW.v1.0.G026693, HL.SW.v1.0.G009968, HL.SW.v1.0.G013034, HL.SW.v1.0.G038990, HL.SW.v1.0.G043100, HL.SW.v1.0.G032682, HL.SW.v1.0.G041468,
HL.SW.v1.0.G028490, HL.SW.v1.0.G015506, HL.SW.v1.0.G012879, HL.SW.v1.0.G004761, HL.SW.v1.0.G011426, HL.SW.v1.0.G040666, HL.SW.v1.0.G023786, HL.SW.v1.0.G030403, HL.SW.v1.0.G005907, HL.SW.v1.0.G013601, HL.SW.v1.0.G034748, HL.SW.v1.0.G012920, HL.SW.v1.0.G029736, HL.SW.v1.0.G026642, HL.SW.v1.0.G025176, HL.SW.v1.0.G035786, HL.SW.v1.0.G026630, HL.SW.v1.0.G012111, HL.SW.v1.0.G017078, HL.SW.v1.0.G038118, HL.SW.v1.0.G030812, HL.SW.v1.0.G028765, HL.SW.v1.0.G035759, HL.SW.v1.0.G008022, HL.SW.v1.0.G007453,
HL.SW.v1.0.G028046, HL.SW.v1.0.G009310, HL.SW.v1.0.G020706, HL.SW.v1.0.G033939, HL.SW.v1.0.G000136, HL.SW.v1.0.G013126, HL.SW.v1.0.G044239, HL.SW.v1.0.G006682, HL.SW.v1.0.G019295, HL.SW.v1.0.G014373, HL.SW.v1.0.G034315, HL.SW.v1.0.G044499, HL.SW.v1.0.G022050, HL.SW.v1.0.G004719, HL.SW.v1.0.G013720, HL.SW.v1.0.G012134, HL.SW.v1.0.G044134, HL.SW.v1.0.G020018, HL.SW.v1.0.G033824, HL.SW.v1.0.G035784, HL.SW.v1.0.G040032, HL.SW.v1.0.G003501, HL.SW.v1.0.G011764, HL.SW.v1.0.G043119, HL.SW.v1.0.G034654,
HL.SW.v1.0.G024048, HL.SW.v1.0.G028219, HL.SW.v1.0.G013480, HL.SW.v1.0.G042942, HL.SW.v1.0.G022828, HL.SW.v1.0.G026446, HL.SW.v1.0.G003798, HL.SW.v1.0.G035626, HL.SW.v1.0.G036948, HL.SW.v1.0.G023058, HL.SW.v1.0.G045559, HL.SW.v1.0.G017049, HL.SW.v1.0.G008667, HL.SW.v1.0.G039166, HL.SW.v1.0.G025022, HL.SW.v1.0.G016631, HL.SW.v1.0.G010987, HL.SW.v1.0.G017776, HL.SW.v1.0.G043681, HL.SW.v1.0.G008897, HL.SW.v1.0.G037389, HL.SW.v1.0.G035094, HL.SW.v1.0.G035397, HL.SW.v1.0.G018937, HL.SW.v1.0.G025557,
HL.SW.v1.0.G029387, HL.SW.v1.0.G000643, HL.SW.v1.0.G009931, HL.SW.v1.0.G022712, HL.SW.v1.0.G022783, HL.SW.v1.0.G037569, HL.SW.v1.0.G038502, HL.SW.v1.0.G043946, HL.SW.v1.0.G016079, HL.SW.v1.0.G024024, HL.SW.v1.0.G024584, HL.SW.v1.0.G015790, HL.SW.v1.0.G012334, HL.SW.v1.0.G012203, HL.SW.v1.0.G042067, HL.SW.v1.0.G039199, HL.SW.v1.0.G013408, HL.SW.v1.0.G024118, HL.SW.v1.0.G021558, HL.SW.v1.0.G022760, HL.SW.v1.0.G032765, HL.SW.v1.0.G019034, HL.SW.v1.0.G028063, HL.SW.v1.0.G015692, HL.SW.v1.0.G017020,
HL.SW.v1.0.G022719, HL.SW.v1.0.G008268, HL.SW.v1.0.G042051, HL.SW.v1.0.G025105, HL.SW.v1.0.G043182, HL.SW.v1.0.G029758, HL.SW.v1.0.G012393, HL.SW.v1.0.G038671, HL.SW.v1.0.G041687, HL.SW.v1.0.G028223, HL.SW.v1.0.G043761, HL.SW.v1.0.G015315, HL.SW.v1.0.G045143, HL.SW.v1.0.G037034, HL.SW.v1.0.G008283, HL.SW.v1.0.G043234, HL.SW.v1.0.G013752, HL.SW.v1.0.G012575, HL.SW.v1.0.G036682, HL.SW.v1.0.G004236, HL.SW.v1.0.G032226, HL.SW.v1.0.G045318, HL.SW.v1.0.G024349, HL.SW.v1.0.G027414, HL.SW.v1.0.G001796,
HL.SW.v1.0.G034281, HL.SW.v1.0.G045642, HL.SW.v1.0.G017697, HL.SW.v1.0.G043884, HL.SW.v1.0.G038626, HL.SW.v1.0.G000679, HL.SW.v1.0.G032080, HL.SW.v1.0.G019622, HL.SW.v1.0.G006525, HL.SW.v1.0.G031408, HL.SW.v1.0.G041453, HL.SW.v1.0.G010154, HL.SW.v1.0.G001978, HL.SW.v1.0.G011040, HL.SW.v1.0.G028768, HL.SW.v1.0.G019031, HL.SW.v1.0.G014419, HL.SW.v1.0.G037881, HL.SW.v1.0.G045516, HL.SW.v1.0.G036355, HL.SW.v1.0.G014888, HL.SW.v1.0.G011174, HL.SW.v1.0.G002840, HL.SW.v1.0.G010476, HL.SW.v1.0.G016364,
HL.SW.v1.0.G015393, HL.SW.v1.0.G028918, HL.SW.v1.0.G026718, HL.SW.v1.0.G035525, HL.SW.v1.0.G008262, HL.SW.v1.0.G021108, HL.SW.v1.0.G031539, HL.SW.v1.0.G006129, HL.SW.v1.0.G004215, HL.SW.v1.0.G023588, HL.SW.v1.0.G019221, HL.SW.v1.0.G029912, HL.SW.v1.0.G024587, HL.SW.v1.0.G001664, HL.SW.v1.0.G037657, HL.SW.v1.0.G013767, HL.SW.v1.0.G000751, HL.SW.v1.0.G021319, HL.SW.v1.0.G030711, HL.SW.v1.0.G010065, HL.SW.v1.0.G014637, HL.SW.v1.0.G011518, HL.SW.v1.0.G043162, HL.SW.v1.0.G025687, HL.SW.v1.0.G003744,
HL.SW.v1.0.G046185, HL.SW.v1.0.G045475, HL.SW.v1.0.G043841, HL.SW.v1.0.G011538, HL.SW.v1.0.G004121, HL.SW.v1.0.G007161, HL.SW.v1.0.G015042, HL.SW.v1.0.G017044, HL.SW.v1.0.G038265, HL.SW.v1.0.G006344, HL.SW.v1.0.G019683, HL.SW.v1.0.G046262, HL.SW.v1.0.G025300, HL.SW.v1.0.G045302, HL.SW.v1.0.G028312, HL.SW.v1.0.G031886, HL.SW.v1.0.G036515, HL.SW.v1.0.G024534, HL.SW.v1.0.G032620, HL.SW.v1.0.G038187, HL.SW.v1.0.G006034, HL.SW.v1.0.G039903, HL.SW.v1.0.G025089, HL.SW.v1.0.G002837, HL.SW.v1.0.G032267,
HL.SW.v1.0.G035904, HL.SW.v1.0.G018379, HL.SW.v1.0.G019823, HL.SW.v1.0.G026131, HL.SW.v1.0.G042102, HL.SW.v1.0.G012641, HL.SW.v1.0.G033119, HL.SW.v1.0.G008754, HL.SW.v1.0.G003825, HL.SW.v1.0.G041866, HL.SW.v1.0.G027933, HL.SW.v1.0.G020470, HL.SW.v1.0.G022791, HL.SW.v1.0.G013633, HL.SW.v1.0.G040376, HL.SW.v1.0.G041042, HL.SW.v1.0.G005268, HL.SW.v1.0.G037051, HL.SW.v1.0.G039464, HL.SW.v1.0.G007870, HL.SW.v1.0.G031955, HL.SW.v1.0.G044970, HL.SW.v1.0.G026662, HL.SW.v1.0.G033571, HL.SW.v1.0.G013578,
HL.SW.v1.0.G001155, HL.SW.v1.0.G041650, HL.SW.v1.0.G046724, HL.SW.v1.0.G007607, HL.SW.v1.0.G021839, HL.SW.v1.0.G037244, HL.SW.v1.0.G026458, HL.SW.v1.0.G030071, HL.SW.v1.0.G009092, HL.SW.v1.0.G008849, HL.SW.v1.0.G028047, HL.SW.v1.0.G034192, HL.SW.v1.0.G027607, HL.SW.v1.0.G005565, HL.SW.v1.0.G041320, HL.SW.v1.0.G021726, HL.SW.v1.0.G021758, HL.SW.v1.0.G001856, HL.SW.v1.0.G021575, HL.SW.v1.0.G004067, HL.SW.v1.0.G046393, HL.SW.v1.0.G008213, HL.SW.v1.0.G014159, HL.SW.v1.0.G037976, HL.SW.v1.0.G037484,
HL.SW.v1.0.G015862, HL.SW.v1.0.G011461, HL.SW.v1.0.G015992, HL.SW.v1.0.G009026, HL.SW.v1.0.G007031, HL.SW.v1.0.G037973, HL.SW.v1.0.G006626, HL.SW.v1.0.G016084, HL.SW.v1.0.G045645, HL.SW.v1.0.G035272, HL.SW.v1.0.G018729, HL.SW.v1.0.G002794, HL.SW.v1.0.G007571, HL.SW.v1.0.G028354, HL.SW.v1.0.G023011, HL.SW.v1.0.G030047, HL.SW.v1.0.G026689, HL.SW.v1.0.G009546, HL.SW.v1.0.G000721, HL.SW.v1.0.G039081, HL.SW.v1.0.G007877, HL.SW.v1.0.G006936, HL.SW.v1.0.G012609, HL.SW.v1.0.G045203, HL.SW.v1.0.G006064,
HL.SW.v1.0.G027730, HL.SW.v1.0.G001140, HL.SW.v1.0.G038624, HL.SW.v1.0.G006161, HL.SW.v1.0.G033430, HL.SW.v1.0.G019522, HL.SW.v1.0.G015155, HL.SW.v1.0.G005177, HL.SW.v1.0.G028401, HL.SW.v1.0.G021604, HL.SW.v1.0.G028858, HL.SW.v1.0.G031778, HL.SW.v1.0.G001721, HL.SW.v1.0.G032323, HL.SW.v1.0.G008011, HL.SW.v1.0.G023712, HL.SW.v1.0.G011116, HL.SW.v1.0.G027221, HL.SW.v1.0.G032491, HL.SW.v1.0.G037055, HL.SW.v1.0.G032031, HL.SW.v1.0.G003619, HL.SW.v1.0.G030801, HL.SW.v1.0.G021965, HL.SW.v1.0.G013974,
HL.SW.v1.0.G044758, HL.SW.v1.0.G012638, HL.SW.v1.0.G033377, HL.SW.v1.0.G037812, HL.SW.v1.0.G023175, HL.SW.v1.0.G014957, HL.SW.v1.0.G027804, HL.SW.v1.0.G028585, HL.SW.v1.0.G001517, HL.SW.v1.0.G017690, HL.SW.v1.0.G033503, HL.SW.v1.0.G043032, HL.SW.v1.0.G044681, HL.SW.v1.0.G038260, HL.SW.v1.0.G040702, HL.SW.v1.0.G021038, HL.SW.v1.0.G031590, HL.SW.v1.0.G015059, HL.SW.v1.0.G034419, HL.SW.v1.0.G001321, HL.SW.v1.0.G033074, HL.SW.v1.0.G008597, HL.SW.v1.0.G044087, HL.SW.v1.0.G011622, HL.SW.v1.0.G007626,
HL.SW.v1.0.G026988, HL.SW.v1.0.G044317, HL.SW.v1.0.G004391, HL.SW.v1.0.G012886, HL.SW.v1.0.G027329, HL.SW.v1.0.G039214, HL.SW.v1.0.G027849, HL.SW.v1.0.G045608, HL.SW.v1.0.G012728, HL.SW.v1.0.G006270, HL.SW.v1.0.G012067, HL.SW.v1.0.G016337, HL.SW.v1.0.G024687, HL.SW.v1.0.G020650, HL.SW.v1.0.G043822, HL.SW.v1.0.G008899, HL.SW.v1.0.G029803, HL.SW.v1.0.G025702, HL.SW.v1.0.G042729, HL.SW.v1.0.G041240, HL.SW.v1.0.G036242, HL.SW.v1.0.G014201, HL.SW.v1.0.G025221, HL.SW.v1.0.G034712, HL.SW.v1.0.G002574,
HL.SW.v1.0.G023235, HL.SW.v1.0.G007014, HL.SW.v1.0.G025697, HL.SW.v1.0.G019301, HL.SW.v1.0.G020990, HL.SW.v1.0.G043370, HL.SW.v1.0.G026431, HL.SW.v1.0.G028645, HL.SW.v1.0.G042824, HL.SW.v1.0.G000908, HL.SW.v1.0.G025475, HL.SW.v1.0.G039650, HL.SW.v1.0.G026792, HL.SW.v1.0.G002968, HL.SW.v1.0.G004624, HL.SW.v1.0.G001572, HL.SW.v1.0.G008716, HL.SW.v1.0.G035035, HL.SW.v1.0.G020122, HL.SW.v1.0.G004226, HL.SW.v1.0.G015793, HL.SW.v1.0.G002897, HL.SW.v1.0.G029017, HL.SW.v1.0.G011739, HL.SW.v1.0.G002530,
HL.SW.v1.0.G016063, HL.SW.v1.0.G011589, HL.SW.v1.0.G021180, HL.SW.v1.0.G029130, HL.SW.v1.0.G037266, HL.SW.v1.0.G016354, HL.SW.v1.0.G014898, HL.SW.v1.0.G044244, HL.SW.v1.0.G013206, HL.SW.v1.0.G012732, HL.SW.v1.0.G031632, HL.SW.v1.0.G012245, HL.SW.v1.0.G041319, HL.SW.v1.0.G012781, HL.SW.v1.0.G018216, HL.SW.v1.0.G041648, HL.SW.v1.0.G023484, HL.SW.v1.0.G031767, HL.SW.v1.0.G013121, HL.SW.v1.0.G003073, HL.SW.v1.0.G005736, HL.SW.v1.0.G037954, HL.SW.v1.0.G023648, HL.SW.v1.0.G010781, HL.SW.v1.0.G045770,
HL.SW.v1.0.G004068, HL.SW.v1.0.G029185, HL.SW.v1.0.G024398, HL.SW.v1.0.G007476, HL.SW.v1.0.G032727, HL.SW.v1.0.G019834, HL.SW.v1.0.G038730, HL.SW.v1.0.G019025, HL.SW.v1.0.G026655, HL.SW.v1.0.G003070, HL.SW.v1.0.G041690, HL.SW.v1.0.G030714, HL.SW.v1.0.G020944, HL.SW.v1.0.G008162, HL.SW.v1.0.G044633, HL.SW.v1.0.G027994, HL.SW.v1.0.G019324, HL.SW.v1.0.G005719, HL.SW.v1.0.G002044, HL.SW.v1.0.G029823, HL.SW.v1.0.G028326, HL.SW.v1.0.G000930, HL.SW.v1.0.G026831, HL.SW.v1.0.G011808, HL.SW.v1.0.G031531,
HL.SW.v1.0.G034790, HL.SW.v1.0.G044200, HL.SW.v1.0.G033239, HL.SW.v1.0.G045220, HL.SW.v1.0.G017091, HL.SW.v1.0.G012883, HL.SW.v1.0.G024191, HL.SW.v1.0.G003479, HL.SW.v1.0.G016713, HL.SW.v1.0.G018100, HL.SW.v1.0.G030422, HL.SW.v1.0.G000680, HL.SW.v1.0.G015865, HL.SW.v1.0.G033618, HL.SW.v1.0.G032676, HL.SW.v1.0.G044682, HL.SW.v1.0.G041113, HL.SW.v1.0.G017845, HL.SW.v1.0.G040286, HL.SW.v1.0.G004188, HL.SW.v1.0.G039941, HL.SW.v1.0.G010148, HL.SW.v1.0.G010325, HL.SW.v1.0.G007173, HL.SW.v1.0.G013212,
HL.SW.v1.0.G007880, HL.SW.v1.0.G040192, HL.SW.v1.0.G026567, HL.SW.v1.0.G011367, HL.SW.v1.0.G029105, HL.SW.v1.0.G014193, HL.SW.v1.0.G037425, HL.SW.v1.0.G005759, HL.SW.v1.0.G032832, HL.SW.v1.0.G013309, HL.SW.v1.0.G003412, HL.SW.v1.0.G012503, HL.SW.v1.0.G022839, HL.SW.v1.0.G022996, HL.SW.v1.0.G000615, HL.SW.v1.0.G008797, HL.SW.v1.0.G016299, HL.SW.v1.0.G039920, HL.SW.v1.0.G007327, HL.SW.v1.0.G023223, HL.SW.v1.0.G044581, HL.SW.v1.0.G046083, HL.SW.v1.0.G043330, HL.SW.v1.0.G026881, HL.SW.v1.0.G033376,
HL.SW.v1.0.G045696, HL.SW.v1.0.G028683, HL.SW.v1.0.G022469, HL.SW.v1.0.G035854, HL.SW.v1.0.G001662, HL.SW.v1.0.G013701, HL.SW.v1.0.G000661, HL.SW.v1.0.G026984, HL.SW.v1.0.G040311, HL.SW.v1.0.G009053, HL.SW.v1.0.G028733, HL.SW.v1.0.G034248, HL.SW.v1.0.G015779, HL.SW.v1.0.G025078, HL.SW.v1.0.G029613, HL.SW.v1.0.G009421, HL.SW.v1.0.G027851, HL.SW.v1.0.G041904, HL.SW.v1.0.G034353, HL.SW.v1.0.G038915, HL.SW.v1.0.G018306, HL.SW.v1.0.G000155, HL.SW.v1.0.G021912, HL.SW.v1.0.G011293, HL.SW.v1.0.G011634,
HL.SW.v1.0.G009855, HL.SW.v1.0.G030502, HL.SW.v1.0.G003869, HL.SW.v1.0.G020063, HL.SW.v1.0.G018392, HL.SW.v1.0.G032644, HL.SW.v1.0.G026389, HL.SW.v1.0.G028305, HL.SW.v1.0.G044577, HL.SW.v1.0.G035132, HL.SW.v1.0.G036614, HL.SW.v1.0.G025708, HL.SW.v1.0.G000431, HL.SW.v1.0.G042161, HL.SW.v1.0.G021090, HL.SW.v1.0.G013284, HL.SW.v1.0.G041777, HL.SW.v1.0.G002417, HL.SW.v1.0.G040108, HL.SW.v1.0.G012784, HL.SW.v1.0.G036889, HL.SW.v1.0.G030385, HL.SW.v1.0.G022354, HL.SW.v1.0.G023735, HL.SW.v1.0.G041125,
HL.SW.v1.0.G029612, HL.SW.v1.0.G034310, HL.SW.v1.0.G021305, HL.SW.v1.0.G019528, HL.SW.v1.0.G024155, HL.SW.v1.0.G038518, HL.SW.v1.0.G026573, HL.SW.v1.0.G045464, HL.SW.v1.0.G010921, HL.SW.v1.0.G004833, HL.SW.v1.0.G018908, HL.SW.v1.0.G035990, HL.SW.v1.0.G030525, HL.SW.v1.0.G021206, HL.SW.v1.0.G041491, HL.SW.v1.0.G046638, HL.SW.v1.0.G016625, HL.SW.v1.0.G016206, HL.SW.v1.0.G006099, HL.SW.v1.0.G028220, HL.SW.v1.0.G025648, HL.SW.v1.0.G003504, HL.SW.v1.0.G002062, HL.SW.v1.0.G020426, HL.SW.v1.0.G044807,
HL.SW.v1.0.G005886, HL.SW.v1.0.G030049, HL.SW.v1.0.G027168, HL.SW.v1.0.G043588, HL.SW.v1.0.G020043, HL.SW.v1.0.G011689, HL.SW.v1.0.G023331, HL.SW.v1.0.G018698, HL.SW.v1.0.G041568, HL.SW.v1.0.G028670, HL.SW.v1.0.G023296, HL.SW.v1.0.G044713, HL.SW.v1.0.G007083, HL.SW.v1.0.G004338, HL.SW.v1.0.G041842, HL.SW.v1.0.G038691, HL.SW.v1.0.G012281, HL.SW.v1.0.G046709, HL.SW.v1.0.G006169, HL.SW.v1.0.G005694, HL.SW.v1.0.G009584, HL.SW.v1.0.G016551, HL.SW.v1.0.G001776, HL.SW.v1.0.G009029, HL.SW.v1.0.G045449,
HL.SW.v1.0.G012090, HL.SW.v1.0.G029633, HL.SW.v1.0.G035420, HL.SW.v1.0.G033244, HL.SW.v1.0.G008374, HL.SW.v1.0.G034819, HL.SW.v1.0.G012604, HL.SW.v1.0.G035651, HL.SW.v1.0.G020311, HL.SW.v1.0.G026035, HL.SW.v1.0.G014633, HL.SW.v1.0.G020748, HL.SW.v1.0.G031426, HL.SW.v1.0.G037930, HL.SW.v1.0.G017115, HL.SW.v1.0.G021212, HL.SW.v1.0.G043198, HL.SW.v1.0.G027793, HL.SW.v1.0.G034258, HL.SW.v1.0.G016958, HL.SW.v1.0.G002809, HL.SW.v1.0.G003789, HL.SW.v1.0.G012755, HL.SW.v1.0.G046430, HL.SW.v1.0.G031082,
HL.SW.v1.0.G000113, HL.SW.v1.0.G037107, HL.SW.v1.0.G037787, HL.SW.v1.0.G006809, HL.SW.v1.0.G015985, HL.SW.v1.0.G015384, HL.SW.v1.0.G022850, HL.SW.v1.0.G022625, HL.SW.v1.0.G024866, HL.SW.v1.0.G005443, HL.SW.v1.0.G027345, HL.SW.v1.0.G023474, HL.SW.v1.0.G019169, HL.SW.v1.0.G039980, HL.SW.v1.0.G027577, HL.SW.v1.0.G015753, HL.SW.v1.0.G017281, HL.SW.v1.0.G040268, HL.SW.v1.0.G008471, HL.SW.v1.0.G005214, HL.SW.v1.0.G039037, HL.SW.v1.0.G003840, HL.SW.v1.0.G041920, HL.SW.v1.0.G042291, HL.SW.v1.0.G024231,
HL.SW.v1.0.G043582, HL.SW.v1.0.G002631, HL.SW.v1.0.G031855, HL.SW.v1.0.G000603, HL.SW.v1.0.G032036, HL.SW.v1.0.G032121, HL.SW.v1.0.G035306, HL.SW.v1.0.G031978, HL.SW.v1.0.G036142, HL.SW.v1.0.G013885, HL.SW.v1.0.G031378, HL.SW.v1.0.G019204, HL.SW.v1.0.G043543, HL.SW.v1.0.G046433, HL.SW.v1.0.G014753, HL.SW.v1.0.G020753, HL.SW.v1.0.G019930, HL.SW.v1.0.G027147, HL.SW.v1.0.G002235, HL.SW.v1.0.G040818, HL.SW.v1.0.G022090, HL.SW.v1.0.G045706, HL.SW.v1.0.G019318, HL.SW.v1.0.G034999, HL.SW.v1.0.G010904,
HL.SW.v1.0.G013908, HL.SW.v1.0.G009856, HL.SW.v1.0.G023500, HL.SW.v1.0.G038508, HL.SW.v1.0.G036942, HL.SW.v1.0.G033324, HL.SW.v1.0.G003579, HL.SW.v1.0.G015453, HL.SW.v1.0.G002209, HL.SW.v1.0.G003872, HL.SW.v1.0.G042097, HL.SW.v1.0.G038546, HL.SW.v1.0.G006406, HL.SW.v1.0.G032925, HL.SW.v1.0.G018923, HL.SW.v1.0.G002285, HL.SW.v1.0.G038586, HL.SW.v1.0.G030727, HL.SW.v1.0.G002241, HL.SW.v1.0.G034017, HL.SW.v1.0.G045547, HL.SW.v1.0.G021187, HL.SW.v1.0.G023144, HL.SW.v1.0.G008657, HL.SW.v1.0.G035512,
HL.SW.v1.0.G033103, HL.SW.v1.0.G012835, HL.SW.v1.0.G041692, HL.SW.v1.0.G023318, HL.SW.v1.0.G011401, HL.SW.v1.0.G041342, HL.SW.v1.0.G005841, HL.SW.v1.0.G022161, HL.SW.v1.0.G033739, HL.SW.v1.0.G010512, HL.SW.v1.0.G044683, HL.SW.v1.0.G014595, HL.SW.v1.0.G011902, HL.SW.v1.0.G021037, HL.SW.v1.0.G006909, HL.SW.v1.0.G010697, HL.SW.v1.0.G035485, HL.SW.v1.0.G001899, HL.SW.v1.0.G006841, HL.SW.v1.0.G045037, HL.SW.v1.0.G008622, HL.SW.v1.0.G039129, HL.SW.v1.0.G039476, HL.SW.v1.0.G015383, HL.SW.v1.0.G026349,
HL.SW.v1.0.G017154, HL.SW.v1.0.G005950, HL.SW.v1.0.G010275, HL.SW.v1.0.G015907, HL.SW.v1.0.G011958, HL.SW.v1.0.G044101, HL.SW.v1.0.G004043, HL.SW.v1.0.G025954, HL.SW.v1.0.G046525, HL.SW.v1.0.G029433, HL.SW.v1.0.G046527, HL.SW.v1.0.G007344, HL.SW.v1.0.G005717, HL.SW.v1.0.G022659, HL.SW.v1.0.G042160, HL.SW.v1.0.G040061, HL.SW.v1.0.G031370, HL.SW.v1.0.G035491, HL.SW.v1.0.G012261, HL.SW.v1.0.G019152, HL.SW.v1.0.G011069, HL.SW.v1.0.G031900, HL.SW.v1.0.G004307, HL.SW.v1.0.G041388, HL.SW.v1.0.G037721,
HL.SW.v1.0.G015397, HL.SW.v1.0.G005484, HL.SW.v1.0.G041713, HL.SW.v1.0.G007824, HL.SW.v1.0.G031246, HL.SW.v1.0.G004178, HL.SW.v1.0.G002487, HL.SW.v1.0.G011175, HL.SW.v1.0.G032668, HL.SW.v1.0.G016677, HL.SW.v1.0.G026865, HL.SW.v1.0.G035125, HL.SW.v1.0.G027906, HL.SW.v1.0.G033057, HL.SW.v1.0.G005601, HL.SW.v1.0.G035782, HL.SW.v1.0.G044702, HL.SW.v1.0.G030082, HL.SW.v1.0.G005266, HL.SW.v1.0.G029620, HL.SW.v1.0.G034060, HL.SW.v1.0.G040741, HL.SW.v1.0.G007308, HL.SW.v1.0.G007202, HL.SW.v1.0.G027904,
HL.SW.v1.0.G034314
